Aminoacyl-tRNA synthetases in Thermosulfurimonas marina SU872

Genome GCF_012317585.1 (Thermodesulfobacteriota); 22 of 26 orthologous groups present.

- AlaS, Alanyl-tRNA synthetase (COG0013; EC 6.1.1.7): FVE67_RS07795 (WP_246167871.1, 887 aa)
  tRNA(Ala) + L-alanine + ATP = L-alanyl-tRNA(Ala) + AMP + diphosphate
- ArgS, Arginyl-tRNA synthetase (COG0018; EC 6.1.1.19): FVE67_RS07635 (WP_210534584.1, 541 aa)
  tRNA(Arg) + L-arginine + ATP = L-arginyl-tRNA(Arg) + AMP + diphosphate
- AspS, Aspartyl-tRNA synthetase (COG0173; EC 6.1.1.12): FVE67_RS03520 (WP_168719274.1, 592 aa)
  tRNA(Asp) + L-aspartate + ATP = L-aspartyl-tRNA(Asp) + AMP + diphosphate
- CysS, Cysteinyl-tRNA synthetase (COG0215; EC 6.1.1.16): FVE67_RS02380 (WP_168719071.1, 488 aa), FVE67_RS05770 (WP_168719690.1, 778 aa)
  tRNA(Cys) + L-cysteine + ATP = L-cysteinyl-tRNA(Cys) + AMP + diphosphate
- GatA, Asp-tRNAAsn/Glu-tRNAGln amidotransferase A subunit or related amidase (COG0154; EC 6.3.5.7): FVE67_RS03190 (WP_168719214.1, 482 aa)
  L-glutamyl-tRNA(Gln) + L-glutamine + ATP + H2O = L-glutaminyl-tRNA(Gln) + L-glutamate + ADP + phosphate + H(+)
- GatB, Asp-tRNAAsn/Glu-tRNAGln amidotransferase B subunit (COG0064): FVE67_RS05720 (WP_168719680.1, 476 aa)
- GatC, Asp-tRNAAsn/Glu-tRNAGln amidotransferase C subunit (COG0721): FVE67_RS03195 (WP_168719215.1, 96 aa)
- GlyS, Glycyl-tRNA synthetase beta subunit (COG0751; EC 6.1.1.14): FVE67_RS05660 (WP_168719668.1, 696 aa)
  tRNA(Gly) + glycine + ATP = glycyl-tRNA(Gly) + AMP + diphosphate
- GlyQ, Glycyl-tRNA synthetase alpha subunit (COG0752; EC 6.1.1.14): FVE67_RS05665 (WP_168719669.1, 285 aa)
  tRNA(Gly) + glycine + ATP = glycyl-tRNA(Gly) + AMP + diphosphate
- HisS, Histidyl-tRNA synthetase (COG0124; EC 6.1.1.21): FVE67_RS05915 (WP_246167848.1, 422 aa)
  tRNA(His) + L-histidine + ATP = L-histidyl-tRNA(His) + AMP + diphosphate + H(+)
- IleS, Isoleucyl-tRNA synthetase (COG0060; EC 6.1.1.5): FVE67_RS04325 (WP_168719415.1, 939 aa)
  tRNA(Ile) + L-isoleucine + ATP = L-isoleucyl-tRNA(Ile) + AMP + diphosphate
- LeuS, Leucyl-tRNA synthetase (COG0495; EC 6.1.1.4): FVE67_RS08515 (WP_168720172.1, 863 aa)
  tRNA(Leu) + L-leucine + ATP = L-leucyl-tRNA(Leu) + AMP + diphosphate
- LysU, Lysyl-tRNA synthetase (class II) (COG1190; EC 6.1.1.6): FVE67_RS04980 (WP_168719539.1, 496 aa)
  tRNA(Lys) + L-lysine + ATP = L-lysyl-tRNA(Lys) + AMP + diphosphate
- MetG, Methionyl-tRNA synthetase (COG0143; EC 6.1.1.10): FVE67_RS02130 (WP_168719030.1, 629 aa)
  tRNA(Met) + L-methionine + ATP = L-methionyl-tRNA(Met) + AMP + diphosphate
- PheS, Phenylalanyl-tRNA synthetase alpha subunit (COG0016; EC 6.1.1.20): FVE67_RS08400 (WP_168720150.1, 336 aa)
  tRNA(Phe) + L-phenylalanine + ATP = L-phenylalanyl-tRNA(Phe) + AMP + diphosphate + H(+)
- PheT, Phenylalanyl-tRNA synthetase beta subunit (COG0072; EC 6.1.1.20): FVE67_RS08405 (WP_168720151.1, 798 aa)
  tRNA(Phe) + L-phenylalanine + ATP = L-phenylalanyl-tRNA(Phe) + AMP + diphosphate + H(+)
- ProS, Prolyl-tRNA synthetase (COG0442; EC 6.1.1.15): FVE67_RS03545 (WP_168719279.1, 564 aa)
  tRNA(Pro) + L-proline + ATP = L-prolyl-tRNA(Pro) + AMP + diphosphate
- SerS, Seryl-tRNA synthetase (COG0172; EC 6.1.1.11): FVE67_RS03330 (WP_168719240.1, 431 aa)
  (1) tRNA(Ser) + L-serine + ATP = L-seryl-tRNA(Ser) + AMP + diphosphate + H(+). (2) tRNA(Sec) + L-serine + ATP = L-seryl-tRNA(Sec) + AMP + diphosphate + H(+)
- TrpS, Tryptophanyl-tRNA synthetase (COG0180; EC 6.1.1.2): FVE67_RS00610 (WP_168718745.1, 333 aa)
  tRNA(Trp) + L-tryptophan + ATP = L-tryptophyl-tRNA(Trp) + AMP + diphosphate + H(+)
- TyrS, Tyrosyl-tRNA synthetase (COG0162; EC 6.1.1.1): FVE67_RS02960 (WP_168719179.1, 403 aa)
  tRNA(Tyr) + L-tyrosine + ATP = L-tyrosyl-tRNA(Tyr) + AMP + diphosphate + H(+)
- ThrS, Threonyl-tRNA synthetase (COG0441; EC 6.1.1.3): FVE67_RS08380 (WP_168720146.1, 635 aa)
  tRNA(Thr) + L-threonine + ATP = L-threonyl-tRNA(Thr) + AMP + diphosphate + H(+)
- ValS, Valyl-tRNA synthetase (COG0525; EC 6.1.1.9): FVE67_RS03775 (WP_168719320.1, 879 aa)
  tRNA(Val) + L-valine + ATP = L-valyl-tRNA(Val) + AMP + diphosphate
Not found in this genome: AsnS (COG0017), GRS1 (COG0423), LysS (COG1384), SepRS (COG2024)
